AGORA2 Curvibacter gracilis ATCC BAA 807: Tyrosine metabolism
Organism: Curvibacter gracilis ATCC BAA 807
12 reactions and 36 genes.

1. 3,4-dihydroxyphenylacetate 2,3-dioxygenase, EC 1.13.11.15
   (3,4-dihydroxyphenyl)acetate + O2 => 5-Carboxymethyl-2-hydroxymuconate semialdehyde + H+  (cytosol)
   Genes: L880_RS0106670 or L880_RS33125
   MetaNetX MNXR56777

2. 4 carboxy 2 hydroxymuconate 6 semialdehyde dehydrogenase, EC 1.1.1.312
   5-Carboxymethyl-2-hydroxymuconate semialdehyde + H2O + NAD+ => 5-Carboxymethyl-2-hydroxymuconate + 2 H+ + NADH  (cytosol)
   Genes: L880_RS0121905
   MetaNetX MNXR56603

3. 5 carboxymethyl 2 hydroxymuconate delta isomerase, EC 5.3.3.10
   5-Carboxymethyl-2-hydroxymuconate <=> 5-Carboxy-2-oxohept-3-enedioate  (cytosol)
   Genes: L880_RS0106665
   MetaNetX MNXR81415

4. 5 carboxy 2 oxohept 3 enedioate decarboxylation, EC 4.1.1.68
   5-Carboxy-2-oxohept-3-enedioate + H+ => 2-Hydroxyhepta-2-4-dienedioate + CO2  (cytosol)
   Genes: L880_RS0120990 or L880_RS0120935 or L880_RS0120995 or L880_RS0123330 or L880_RS0123335
   MetaNetX MNXR85217

5. 2-hydroxyhepta-2,4-diene-1,7-dioate isomerase, EC 4.1.1.68
   2-Hydroxyhepta-2-4-dienedioate <=> 2-Oxohept-3-ene-1,7-dioate  (cytosol)
   Genes: L880_RS0120995 or L880_RS0120935 or L880_RS0120990 or L880_RS0123335 or L880_RS0123330
   MetaNetX MNXR85184

6. 2-oxo-hept-3-ene-1,7-dioate hydratase, EC 4.2.1.-
   2-Oxohept-3-ene-1,7-dioate + H2O => 2,4-Dihydroxyhept-2-enedioate  (cytosol)
   Genes: L880_RS0121895 or L880_RS0106660
   MetaNetX MNXR83522

7. 2,4-dihydroxyhept-2-ene-1,7-dioic acid aldolase, EC 4.1.2.52
   2,4-Dihydroxyhept-2-enedioate => Pyruvate + Succinic semialdehyde  (cytosol)
   Genes: L880_RS0122280 or L880_RS0121890 or L880_RS0112540
   MetaNetX MNXR59271

8. Methylamine:(acceptor) oxidoreductase (deaminating)
   Oxidized ferredoxin + H2O + methylammonium => formaldehyde + Reduced ferredoxin + Ammonium  (cytosol)
   Genes: L880_RS0100155 or L880_RS0100140
   MetaNetX MNXR93669

9. prephenate dehydrogenase, EC 1.3.1.12
   NAD+ + Prephenate => 3-(4-hydroxyphenyl)pyruvate + CO2 + NADH  (cytosol)
   Genes: L880_RS0122565
   MetaNetX MNXR4402

10. 4-Hydroxyphenylpyruvate:Oxygen Oxidoreductase, EC 1.13.11.27
   3-(4-hydroxyphenyl)pyruvate + O2 => CO2 + homogentisate  (cytosol)
   Genes: L880_RS0112830 or L880_RS0100170 or L880_RS0116350 or L880_RS0112835 or L880_RS0112915
   Rhea 16192; KEGG R02521; MetaNetX MNXR94843

11. Tyrosine Transaminase, EC 2.6.1.1, 2.6.1.5, 2.6.1.57, 2.6.1.9
   2-Oxoglutarate + L-tyrosine <=> 3-(4-hydroxyphenyl)pyruvate + L-glutamate  (cytosol)
   Genes: (L880_RS0108310 or L880_RS31260 or L880_RS0129070 or L880_RS0109870 or L880_RS0111300 or L880_RS0102435 or L880_RS0119420 or L880_RS0100660 or L880_RS0103655 or L880_RS0110260 or L880_RS0120120 or L880_RS0115145) or L880_RS0129070 or (unknown gene and (L880_RS0127840 or L880_RS0126065))
   KEGG R00734; MetaNetX MNXR105000

12. PrephenateNADP+ oxidoreductase(decarboxylating), EC 1.3.1.13
   NADP+ + Prephenate => 3-(4-hydroxyphenyl)pyruvate + CO2 + NADPH  (cytosol)
   Genes: L880_RS0122565
   MetaNetX MNXR4403

Genes: L880_RS0112830, L880_RS0100170, L880_RS0116350, L880_RS0112835, L880_RS0112915, L880_RS0121905, L880_RS0120990, L880_RS0120935, L880_RS0120995, L880_RS0123330, L880_RS0123335, L880_RS0106665, L880_RS0122280, L880_RS0121890, L880_RS0112540, L880_RS0106670, L880_RS33125, L880_RS0100155, L880_RS0100140, L880_RS0121895, L880_RS0106660, L880_RS0122565, L880_RS0108310, L880_RS31260, L880_RS0129070, L880_RS0109870, L880_RS0111300, L880_RS0102435, L880_RS0119420, L880_RS0100660, L880_RS0103655, L880_RS0110260, L880_RS0120120, L880_RS0115145, L880_RS0127840, L880_RS0126065